Organism: Physcomitrella patens
Source: MossCyc enzyme list, placed on PMN pathways by enzyme name (computationally predicted pathway/genome database)

Reaction steps:
1. acetyl-CoA + 3-methyl-2-oxobutanoate + H2O => (2S)-2-isopropylmalate + coenzyme A + H+ (EC 2.3.3.13)
   enzyme: 2-isopropylmalate synthase, encoded by Pp3c4_4420, Pp3c12_15380, Pp3c3_21830, Pp3s58_210
2. (2S)-2-isopropylmalate <=> 2-isopropylmaleate + H2O (EC 4.2.1.33)
   enzyme: (2S)-2-isopropylmalate hydro-lyase (2-isopropylmaleate-forming), encoded by Pp3c14_19120, Pp3c1_29090, Pp3c4_11270
3. 2-isopropylmaleate + H2O <=> (2R,3S)-3-isopropylmalate (EC 4.2.1.33)
   enzyme: 3-isopropylmalate dehydratase, encoded by Pp3c14_19120, Pp3c1_29090, Pp3c4_11270
4. (2R,3S)-3-isopropylmalate + NAD+ => (2S)-2-isopropyl-3-oxosuccinate + NADH + H+ (EC 1.1.1.85)
   enzyme: 3-isopropylmalate dehydrogenase, encoded by Pp3c22_9260, Pp3c19_5990, Pp3c9_16040
5. H+ + (2S)-2-isopropyl-3-oxosuccinate => 4-methyl-2-oxopentanoate + CO2 (spontaneous)
6. L-glutamate + 4-methyl-2-oxopentanoate <=> L-leucine + 2-oxoglutarate (EC 2.6.1.6, 2.6.1.42)
   enzyme: leucine transaminase, encoded by Pp3c6_5420, Pp3c10_12890, Pp3c25_6670, Pp3c14_21300, Pp3c16_17790, Pp3c26_5250, Pp3c17_21600, Pp3c1_40350, Pp3c3_15010

Genes (19): Pp3c4_4420, Pp3c12_15380, Pp3c3_21830, Pp3s58_210, Pp3c14_19120, Pp3c1_29090, Pp3c4_11270, Pp3c22_9260, Pp3c19_5990, Pp3c9_16040, Pp3c6_5420, Pp3c10_12890, Pp3c25_6670, Pp3c14_21300, Pp3c16_17790, Pp3c26_5250, Pp3c17_21600, Pp3c1_40350, Pp3c3_15010

Pathway name: L-leucine biosynthesis

Identifier: LEUSYN-PWY
Pathway class: L-leucine Biosynthesis
Part of: superpathway of branched chain amino acid biosynthesis
Linked pathways: 3-methyl-2-oxobutanoate -> L-valine biosynthesis
Evidence in the reference record: experimental

Summary (from the reference record of this pathway):
All three branched-chain amino acids, leucine, isoleucine and valine, are essential amino acids, which human and animals must obtain from their diet. The biosynthesis pathways in plants are largely inferred from microbial pathways. Valine and leucine are both derived from pyruvate. Their biosynthesis shares the same initial steps. On the other hand, isoleucine is derived from threonine. However, the isoleucine biosynthesis pathway is almost parallel to valine biosynthesis, except for its first step which involves a threonine deaminase. These two pathways share four common enzymes, each enzyme has dual substrate specificity. Many steps in the branched-chain amino acid biosynthesis pathways are commercially significant targets for herbicides. They include threonine deaminase, acetolactate synthase, and ketol-acid reductoisomerase. This pathway occurs in plastids.
